Organism: Lotus japonicus
Source: MapMan bin assignment (MapMan store resource 543)

Genes assigned to this bin (1):
- lotjagi2g1v0323300

MapMan bin: Cell wall organisation > pectin > modification and degradation > polygalacturonase activities > polygalacturonase (PGX1)
Identifier: 21.3.5.1.3
Parent bin: Cell wall organisation > pectin > modification and degradation > polygalacturonase activities
